A pathway in Rattus norvegicus.

How the pathway is wired (the order is not curated; it follows the arrows of the diagram):
1. Acetyl-CoA leads to Acetoacetyl-CoA (catalysed by ACAT2; WikiPathways WP4718)
2. Acetoacetyl-CoA leads to HMG-CoA (catalysed by Hmgcs1; WikiPathways WP4718)
3. HMG-CoA leads to Mevalonic acid (catalysed by Hmgcr; WikiPathways WP4718)
4. Mevalonic acid leads to Mevalonate-P (catalysed by Mvk; WikiPathways WP4718)
5. Mevalonate-P leads to Mevalonate-PP (catalysed by Pmvk; WikiPathways WP4718)
6. Mevalonate-PP leads to Isopentenyl diphosphate (catalysed by Mvd; WikiPathways WP4718)
7. Isopentenyl diphosphate leads to DMAPP (catalysed by Idi1, RGD1564999 (Idi2l3); WikiPathways WP4718)
8. DMAPP leads to GPP (catalysed by Ggps1, FDPS; WikiPathways WP4718)
9. GPP leads to FAPP (catalysed by Ggps1, FDPS; WikiPathways WP4718)
10. FAPP leads to Presqualene diphosphate (catalysed by FDFT1 (Fdft1:Mg²⁺ complex); WikiPathways WP4718)
11. Presqualene diphosphate leads to Presqualene monophosphate (catalysed by Plpp6)
12. Presqualene diphosphate leads to SQNE (catalysed by FDFT1 (Fdft1:Mg²⁺ complex); WikiPathways WP4718)
13. SQNE leads to SQOX (catalysed by SQLE; WikiPathways WP4718)
14. SQOX leads to Diepoxy-Squalene (catalysed by SQLE; WikiPathways WP4718)
15. SQOX leads to LNSOL (catalysed by Lss (Spatc1l); WikiPathways WP4718)
16. Diepoxy-Squalene is converted to 24,25-epoxycholesterol (WikiPathways WP4718)
17. LNSOL leads to 24,25-Dihydrolanosterol (catalysed by Dhcr24)
18. LNSOL leads to FF-MAS (catalysed by CYP51A1; WikiPathways WP4718)
19. 24,25-Dihydrolanosterol leads to Dihydro-FF-MAS (catalysed by CYP51A1; WikiPathways WP4718)
20. Dihydro-FF-MAS leads to Dihydro-T-MAS (catalysed by Tm7sf2, AABR07021955.1 (Lbr); WikiPathways WP4718)
21. Dihydro-T-MAS is converted to Zymostenol (catalysed by Msmo1, Nsdhl, Hsd17b7; WikiPathways WP4718)
22. Zymostenol leads to Lathosterol (catalysed by Ebp; WikiPathways WP4718)
23. Lathosterol leads to 7-Dehydrocholesterol (catalysed by Sc5d; WikiPathways WP4718)
24. 7-Dehydrocholesterol leads to [Vitamin D (Calciferol metabolism)]
25. 7-Dehydrocholesterol leads to Cholesterol (catalysed by DHCR7)
26. Cholesterol inhibits Dhcr24 (dashed line)
27. Cholesterol leads to 7alpha-hydroxycholesterol (catalysed by Cyp7a1; WikiPathways WP4718)
28. Cholesterol leads to Cholestenone (WikiPathways WP4718)
29. Cholesterol modifies [Lipoproteins]
30. Cholesterol leads to 4beta-hydroxycholesterol (WikiPathways WP4718)
31. Cholesterol leads to 25-hydroxycholesterol (catalysed by Ch25h; WikiPathways WP4718)
32. Cholesterol modifies [Bile]
33. Cholesterol leads to 24S-hydroxycholesterol (catalysed by Cyp46a1; WikiPathways WP4718)
34. Cholesterol modifies [Steroid synthesis]
35. Cholesterol modifies [Cell membranes]
36. Cholesterol leads to 27-hydroxycholesterol (catalysed by Cyp27a1; WikiPathways WP4718)
37. 7alpha-hydroxycholesterol leads to 7-oxocholesterol (WikiPathways WP4718)
38. 7alpha-hydroxycholesterol leads to [Bile]
39. 24S-hydroxycholesterol leads to [Bile]
40. 27-hydroxycholesterol leads to [Bile]
41. FF-MAS leads to Dihydro-FF-MAS (catalysed by Dhcr24; WikiPathways WP4718)
42. FF-MAS leads to T-MAS (catalysed by Tm7sf2, AABR07021955.1 (Lbr); WikiPathways WP4718)
43. T-MAS leads to Dihydro-T-MAS (catalysed by Dhcr24)
44. T-MAS is converted to Zymosterol (catalysed by Msmo1, Nsdhl, Hsd17b7; WikiPathways WP4718)
45. Zymosterol leads to Zymostenol (catalysed by Dhcr24)
46. Zymosterol leads to Cholestadienol (catalysed by Ebp; WikiPathways WP4718)
47. Cholestadienol leads to Lathosterol (catalysed by Dhcr24)
48. Cholestadienol leads to 7-Dehydrodemosterol (catalysed by Sc5d; WikiPathways WP4718)
49. 7-Dehydrodemosterol leads to 7-Dehydrocholesterol (catalysed by Dhcr24)
50. 7-Dehydrodemosterol leads to Desmosterol (catalysed by DHCR7; WikiPathways WP4718)
51. Desmosterol leads to Cholesterol (catalysed by Dhcr24; WikiPathways WP4718)
52. Hmgcr leads to degradation (modified by 24,25-Dihydrolanosterol; -- "24,25-dihydrolanosterol mediates proteolytic degradation of HMGCR" NAS (non-traceable author statement) DOI: 10.1016/B978-0-12-824048-9.00005-5 --)
53. FASN [nucleus] is converted to FASN RNA [nucleus] (modified by SREBF2 [nucleus]; WikiPathways WP4718)
54. FASN RNA [nucleus] leads to [Fatty Acid Biosynthesis] [nucleus]
55. Acsl1 [nucleus] is converted to Acsl1 RNA [nucleus] (modified by SREBF2 [nucleus]; WikiPathways WP4718)
56. Acsl1 RNA [nucleus] leads to [Fatty Acid Biosynthesis] [nucleus]
57. Acsl3 [nucleus] is converted to Acsl3 RNA [nucleus] (modified by SREBF2 [nucleus]; WikiPathways WP4718)
58. Acsl3 RNA [nucleus] leads to [Fatty Acid Biosynthesis] [nucleus]
59. ACSL4 [nucleus] is converted to ACSL4 RNA [nucleus] (modified by SREBF2 [nucleus]; WikiPathways WP4718)
60. ACSL4 RNA [nucleus] leads to [Fatty Acid Biosynthesis] [nucleus]
61. Elovl2 [nucleus] is converted to Elovl2 RNA [nucleus] (modified by SREBF2 [nucleus]; WikiPathways WP4718)
62. Elovl2 RNA [nucleus] leads to [Fatty Acid Biosynthesis] [nucleus]
63. Elovl3 [nucleus] is converted to Elovl3 RNA [nucleus] (modified by SREBF2 [nucleus]; WikiPathways WP4718)
64. Elovl3 RNA [nucleus] leads to [Fatty Acid Biosynthesis] [nucleus]
65. Elovl4 [nucleus] is converted to Elovl4 RNA [nucleus] (modified by SREBF2 [nucleus]; WikiPathways WP4718)
66. Elovl4 RNA [nucleus] leads to [Fatty Acid Biosynthesis] [nucleus]
67. Elovl5 [nucleus] is converted to Elovl5 RNA [nucleus] (modified by SREBF2 [nucleus]; WikiPathways WP4718)
68. Elovl5 RNA [nucleus] leads to [Fatty Acid Biosynthesis] [nucleus]
69. ACAT2 [nucleus] is converted to ACAT2 RNA [nucleus] (modified by SREBF2 [nucleus]; WikiPathways WP4718)
70. ACAT2 RNA [nucleus] is converted to ACAT2
71. FADS1 [nucleus] is converted to FADS1 RNA [nucleus] (modified by SREBF2 [nucleus]; WikiPathways WP4718)
72. FADS1 RNA [nucleus] leads to [Fatty Acid Biosynthesis] [nucleus]
73. Hmgcs1 [nucleus] is converted to Hmgcs1 RNA [nucleus] (modified by SREBF2 [nucleus]; WikiPathways WP4718)
74. Hmgcs1 RNA [nucleus] is converted to Hmgcs1
75. Fads2 [nucleus] is converted to Fads2 RNA [nucleus] (modified by SREBF2 [nucleus]; WikiPathways WP4718)
76. Fads2 RNA [nucleus] leads to [Fatty Acid Biosynthesis] [nucleus]
77. Hmgcs2 [nucleus] is converted to Hmgcs2 RNA [nucleus] (modified by SREBF2 [nucleus]; WikiPathways WP4718)
78. Hmgcs2 RNA [nucleus] leads to [Ketogenesis] [nucleus]
79. Scd2 [nucleus] is converted to Scd2 RNA [nucleus] (modified by SREBF2 [nucleus]; WikiPathways WP4718)
80. Scd2 RNA [nucleus] leads to [Fatty Acid Biosynthesis] [nucleus]
81. Acot3 (Acot5-ps1) [nucleus] is converted to Acot3 (Acot5-ps1) RNA [nucleus] (modified by SREBF2 [nucleus]; WikiPathways WP4718)
82. Acot3 (Acot5-ps1) RNA [nucleus] leads to [Fatty Acid Biosynthesis] [nucleus]
83. Abca1 [nucleus] is converted to Abca1 RNA [nucleus] (modified by Srebf1 [nucleus]; WikiPathways WP4718)
84. Abca1 RNA [nucleus] leads to [Sterol Eflux] [nucleus] (WikiPathways WP4718)
85. Abcg1 [nucleus] is converted to Abcg1 RNA [nucleus] (modified by Srebf1 [nucleus]; WikiPathways WP4718)
86. Abcg1 RNA [nucleus] leads to [Sterol Eflux] [nucleus] (WikiPathways WP4718)
87. Mylip [nucleus] is converted to Mylip RNA [nucleus] (modified by Srebf1 [nucleus]; WikiPathways WP4718)
88. Mylip RNA [nucleus] leads to [LDLR degradation] [nucleus] (WikiPathways WP4718)
89. SREBF2 [nucleus] leads to SREBF2 [nucleus] (modified by Desmosterol, 25-hydroxycholesterol; WikiPathways WP4718)
90. SREBF2 [nucleus] leads to SREBF2 [nucleus]
91. Nr1h2 [nucleus] leads to Nr1h2 [nucleus] (modified by Desmosterol; WikiPathways WP4718)
92. Nr1h2 [nucleus] leads to Nr1h2 [nucleus] (WikiPathways WP4718)
93. Nr1h3 [nucleus] leads to Nr1h3 [nucleus] (modified by Desmosterol, 25-hydroxycholesterol; WikiPathways WP4718)
94. Nr1h3 [nucleus] leads to Nr1h3 [nucleus]
95. Srebf1 [nucleus] leads to Srebf1 [nucleus] (modified by Nr1h3 [nucleus], Nr1h2 [nucleus]; WikiPathways WP4718)
96. Srebf1 [nucleus] leads to Srebf1 [nucleus] (modified by Desmosterol, 25-hydroxycholesterol; WikiPathways WP4718)

Members (48): Ggps1, Srebf2, Cyp7a1, Fdps, Fdft1, Sqle, Spatc1l, Pmvk, Cyp51, Tm7sf2, Lbr, Msmo1, Nsdhl, Mvk, Hsd17b7, Ebp, Nr1h3, Dhcr7, Dhcr24, Sc5d, ACAT2, Plpp6, Hmgcr, Hmgcs1, Idi2l3, Mvd, Cyp46a1, Cyp27a1, Ch25h, Nr1h2, Idi1, Srebf1, Hmgcs2, Fasn, Acsl1, Acsl3, Acsl4, Elovl2, Elovl3, Elovl4, Elovl5, Fads1, Fads2, Scd2, Acot5-ps1, Mylip, Abcg1, Abca1

Compounds: 4beta-hydroxycholesterol (CHEBI:85778), 7alpha-hydroxycholesterol (CHEBI:17500), 24S-hydroxycholesterol (CHEBI:34310), 25-hydroxycholesterol (CHEBI:42977), Presqualene monophosphate (CHEBI:134117), 24,25-epoxycholesterol (CHEBI:41633), 27-hydroxycholesterol (CHEBI:17703), Diepoxy-Squalene (CHEBI:138307), Isopentenyl diphosphate (CHEBI:16584), Presqualene diphosphate (CHEBI:15442), 7-Dehydrocholesterol (CHEBI:17759), 24,25-Dihydrolanosterol (CHEBI:28113), 7-Dehydrodemosterol (CHEBI:27910), 7-oxocholesterol (CHEBI:64294), Cholestenone (CHEBI:16175), Dihydro-FF-MAS (CHEBI:78904), Acetoacetyl-CoA (CHEBI:15345), Mevalonate-PP (CHEBI:25350), Dihydro-T-MAS (CHEBI:87044), Mevalonate-P (CHEBI:25350), T-MAS (CHEBI:18364), Zymosterol (CHEBI:18252), Mevalonic acid (CHEBI:25351), Zymostenol (CHEBI:16608), FF-MAS (CHEBI:17813), Cholestadienol (CHEBI:145214), Desmosterol (CHEBI:17737), DMAPP (CHEBI:57623), Acetyl-CoA (CHEBI:15351), HMG-CoA (CHEBI:11814), GPP (CHEBI:17211), FAPP (CHEBI:50277), SQNE (CHEBI:15440), SQOX (CHEBI:78662), LNSOL (CHEBI:16521), Cholesterol (CHEBI:16113), Lathosterol (CHEBI:17168), Mg²⁺ (CHEBI:18420)

Pathway name: Cholesterol biosynthesis pathway in hepatocytes
Organism: Rattus norvegicus. WikiPathways WP5329.
This pathway was inferred from Homo sapiens pathway WP5329.gpml (WP5329_r140405) with a 86.0% conversion rate.
Classified as: cholesterol biosynthetic pathway; hepatocyte

This pathway was constructed based on the Brown et al 2021 book chapter (Cholesterol Synthesis), combined with the Reactome Cholesterol Synthesis pathway (DOI:10.3180/R-HSA-191273.7) and the WikiPathways WP4718 (Cholesterol metabolism with Bloch and Kandutsch-Russell pathways (Homo sapiens)). Additional information was incorporated based on the literature. All protein were curated for cell-specific (hepatocyte) isoforms.

Linked pathways: Vitamin D (Calciferol metabolism); LDLR degradation; Sterol Eflux; Fatty Acid Biosynthesis; Lipoproteins; Bile; Steroid synthesis; Ketogenesis; Cell membranes
Diagram labels: Hepatocyte; Nucleus
Notes on components:
- [Vitamin D (Calciferol metabolism)]: The chemical reactions and pathways resulting in the formation of vitamin D, any of a group of related, fat-soluble compounds that are derived from delta-5,7 steroids and play a central role in calcium metabolism. Specific forms of vitamin D include calciferol (ergocalciferol; vitamin D2) and cholecalciferol (calciol; vitamin D3).
- [LDLR degradation]: Any process that modulates the frequency, rate or extent of the chemical reactions and pathways resulting in the breakdown of low-density lipoprotein particle receptors.
- [Sterol Eflux]: The process in which a sterol is transported across a membrane. Sterols are steroids with one or more hydroxyl groups and a hydrocarbon side-chain in the molecule.
- [Fatty Acid Biosynthesis]: The chemical reactions and pathways resulting in the formation of a fatty acid, any of the aliphatic monocarboxylic acids that can be liberated by hydrolysis from naturally occurring fats and oils. Fatty acids are predominantly straight-chain acids of 4 to 24 carbon atoms, which may be saturated or unsaturated; branched fatty acids and hydroxy fatty acids also occur, and very long chain acids of over 30 carbons are found in waxes.
- [Lipoproteins]: The activity of recognizing mature outer membrane lipoproteins in the inner membrane and releasing from the inner membrane so that they can be transported across the periplasmic space to their target location, the outer membrane. This function exists in diderm bacteria, mediated by the LolCDE complex. The chemical reactions and pathways involving cholesterol, cholest-5-en-3 beta-ol, the principal sterol of vertebrates and the precursor of many steroids, including bile acids and steroid hormones. It is a component of the plasma membrane lipid bilayer and of plasma lipoproteins and can be found in all animal tissues.
- [Bile]: The chemical reactions and pathways resulting in the formation of bile acids, any of a group of steroid carboxylic acids occurring in bile.
- [Steroid synthesis]: The chemical reactions and pathways resulting in the formation of steroids, compounds with a 1,2,cyclopentanoperhydrophenanthrene nucleus; includes de novo formation and steroid interconversion by modification.
- [Cell membranes]: A cellular process that results in the biosynthesis of constituent macromolecules, assembly, and arrangement of constituent parts of a membrane.
- Hmgcs1: -- "Cytosolic HMGCS1 synthesises HMGCoA for cholesterol synthesis, whereas the related mitochondrial HMGCS2 produces HMG-CoA for ketogenesis and stimulates fatty acid oxidation." DOI: 10.1016/B978-0-12-824048-9.00005-5 -- Localized to the Nucleoplasm, Cytosol In addition localized to the Plasma membrane https://www.proteinatlas.org/ENSG00000112972-HMGCS1
- RGD1564999 (Idi2l3): IDI2 might catalize this reaction as well, however ther is no data supporting its occurrence in hepatocytes. https://www.proteinatlas.org/ENSG00000148377-IDI2/tissue/liver
References:
- Rudney H et al. (1986) Regulation of cholesterol biosynthesis. Annu Rev Nutr. PMID 3524618
- Gaylor JL (2002) Membrane-bound enzymes of cholesterol synthesis from lanosterol. Biochem Biophys Res Commun. PMID 11969204
- Brown, Andrew J. et al. (2021) Chapter 10 - Cholesterol synthesis Biochemistry of Lipids, Lipoproteins and Membranes (Seventh Edition).
- Russell DW (1992) Cholesterol biosynthesis and metabolism. Cardiovasc Drugs Ther. PMID 1390320
- Herman GE (2003) Disorders of cholesterol biosynthesis: prototypic metabolic malformation syndromes. Hum Mol Genet. PMID 12668600
- Song BL et al. (2005) Insig-mediated degradation of HMG CoA reductase stimulated by lanosterol, an intermediate in the synthesis of cholesterol. Cell Metab. PMID 16054061